Acarbose and validamycin biosynthesis - Stygiolobus caldivivus
KEGG pathway csty00525
Organism: Stygiolobus caldivivus (Prokaryotes > Archaea > Thermoproteota > Stygiolobus)
The steps and any description are KEGG's general ones. This genome's genes are matched to them by orthology.
Class: Metabolism > Biosynthesis of other secondary metabolites

Reactions:
D-Glucose 1-phosphate => dTDP-glucose. dTTP + D-Glucose 1-phosphate <=> Diphosphate + dTDP-glucose (R02328, EC 2.7.7.24). Catalysed by glucose-1-phosphate thymidylyltransferase: KN1_06000, KN1_10040; UDP-N-acetylglucosamine diphosphorylase / glucose-1-phosphate thymidylyltransferase / UDP-N-acetylgalactosamine diphosphorylase / glucosamine-1-phosphate N-acetyltransferase / galactosamine-1-phosphate N-acetyltransferase: KN1_19100.
dTDP-glucose => dTDP-4-oxo-6-deoxy-D-glucose. dTDP-glucose <=> dTDP-4-oxo-6-deoxy-D-glucose + H2O (R06513, EC 4.2.1.46). Catalysed by dTDP-glucose 4,6-dehydratase: KN1_10050.

Compounds on the reference map, across all species:
D-Glucose 1-phosphate; dTDP-glucose; dTDP-4-amino-4,6-dideoxy-D-glucose; Acarbose; dTDP-4-oxo-6-deoxy-D-glucose; Validamycin A; 2-epi-5-epi-Valiolone; 2-epi-5-epi-Valiolone 7-phosphate; 5-epi-Valiolone 7-phosphate; 5-epi-Valiolone; 2-Keto-5-epi-valiolone; Valienone; Valienone 7-phosphate; Salbostatin; Cetoniacytone A; Validoxylamine A; alpha-D-Sedoheptulopyranose 7-phosphate; Acarbose 7IV-phosphate; 5-epi-Valiolol 7-phosphate; 1-epi-Valienol 7-phosphate; 1,7-Diphospho-1-epi-valienol; NDP-1-epi-valienol 7-phosphate; dTDP-acarviose-7-phosphate; 1-epi-Valienol 1-phosphate; NDP-1-epi-valienol; Salbostatin 6'-phosphate; Validamine 7-phosphate; Validone 7-phosphate; Validoxylamine A 7'-phosphate; 2-Amino-5-epi-valiolone; 2-Aminovalienone; Cetoniacytone B; Validamycin B; Valienol 1-phosphate; GDP-valienol; Valienol 7-phosphate

Related pathways:
Pentose phosphate pathway; Amino sugar and nucleotide sugar metabolism
